Organism: Durio zibethinus
Source: MapMan bin assignment (PLAZA 5.0)

Genes assigned to this bin (2):
- Duzib051G0001
- Duzib248G1404

MapMan bin: Protein modification > cysteine disulfide formation > mitochondrion > disulfide carrier protein (MIA40)
Identifier: 18.12.3.2
Parent bin: Protein modification > cysteine disulfide formation > mitochondrion
